Galactose metabolism in Escherichia coli FDAARGOS 170
Subsystem of AGORA2 Escherichia coli FDAARGOS 170, a genome-scale metabolic model of Escherichia coli FDAARGOS 170, version 2.01. It holds 11 reactions and 14 genes.

1. galactonate dehydratase, EC 4.2.1.6
   D-Galactonate => 2-Dehydro-3-deoxy-D-galactonate + H2O  (cytosol)
   Genes: Escherichia_coli_FDAARGOS_170__.RAST.CDS.466
   MetaNetX MNXR2500

2. 2-dehydro-3-deoxygalactonokinase, EC 2.7.1.58
   2-Dehydro-3-deoxy-D-galactonate + ATP => 2-Dehydro-3-deoxy-D-galactonate 6-phosphate + ADP + H+  (cytosol)
   Genes: Escherichia_coli_FDAARGOS_170__.RAST.CDS.464 or Escherichia_coli_FDAARGOS_170__.RAST.CDS.301
   MetaNetX MNXR33792

3. 2-dehydro-3-deoxy-6-phosphogalactonate aldolase, EC 4.1.2.21
   2-Dehydro-3-deoxy-D-galactonate 6-phosphate <=> Glyceraldehyde 3-phosphate + Pyruvate  (cytosol)
   Genes: Escherichia_coli_FDAARGOS_170__.RAST.CDS.302 or Escherichia_coli_FDAARGOS_170__.RAST.CDS.465
   MetaNetX MNXR55208

4. Tagatose-bisphosphate aldolase, EC 4.1.2.40
   D-Tagatose 1,6-biphosphate <=> Dihydroxyacetone phosphate + Glyceraldehyde 3-phosphate  (cytosol)
   Genes: Escherichia_coli_FDAARGOS_170__.RAST.CDS.3591 or Escherichia_coli_FDAARGOS_170__.RAST.CDS.1068
   MetaNetX MNXR51075

5. Galactitol-1-phosphate dehydrogenase, EC 1.1.1.251
   Galactitol 1-phosphate + NAD+ <=> H+ + NADH + D-Tagatose 6-phosphate  (cytosol)
   Genes: Escherichia_coli_FDAARGOS_170__.RAST.CDS.2190
   MetaNetX MNXR2713

6. b-galactosidase, EC 3.2.1.23
   H2O + Lactose => D-Galactose + D-glucose  (cytosol)
   MetaNetX MNXR93705

7. Galactokinase, EC 2.7.1.6
   ATP + D-Galactose => ADP + D-galactopyranose 1-phosphate + H+  (cytosol)
   Genes: Escherichia_coli_FDAARGOS_170__.RAST.CDS.3860
   MetaNetX MNXR32659

8. Galactose-1-Phosphate Uridylyltransferase, EC 2.7.7.10, 2.7.7.64
   D-galactopyranose 1-phosphate + H+ + UTP <=> Diphosphate + UDP-D-galactose(2-)  (cytosol)
   Genes: Escherichia_coli_FDAARGOS_170__.RAST.CDS.3859
   Rhea 14212; KEGG R00502; MetaNetX MNXR100014

9. UDPglucose 4-Epimerase, EC 5.1.3.2
   UDPglucose <=> UDP-D-galactose(2-)  (cytosol)
   Genes: Escherichia_coli_FDAARGOS_170__.RAST.CDS.3858 or Escherichia_coli_FDAARGOS_170__.RAST.CDS.2244
   KEGG R00291; MetaNetX MNXR105057

10. UDPglucose-Hexose-1-Phosphate Uridylyltransferase, EC 2.7.7.12
   D-galactopyranose 1-phosphate + UDPglucose <=> D-Glucose 1-phosphate + UDP-D-galactose(2-)  (cytosol)
   KEGG R00955; MetaNetX MNXR105090

11. UTP-Glucose-1-Phosphate Uridylyltransferase, EC 2.7.7.9
   D-Glucose 1-phosphate + H+ + UTP <=> Diphosphate + UDPglucose  (cytosol)
   Genes: Escherichia_coli_FDAARGOS_170__.RAST.CDS.3178 or Escherichia_coli_FDAARGOS_170__.RAST.CDS.2238
   MetaNetX MNXR69105